Lipoprotein biosynthesis (signal peptide cleavage) in Siccibacter turicensis

Class: Protein modification. Proteins placed by automatic annotation (unreviewed entries).

Other members. Genes: lspA (C7G83_14695, A0A2P8VH37)
